Organism: Lotus japonicus
Source: MapMan bin assignment (MapMan store resource 543)

Genes assigned to this bin (3):
- lotjagi4g1v0033900
- lotjagi1g1v0147300
- lotjagi6g1v0029500

MapMan bin: Vesicle trafficking > retrograde trafficking > protein cargo receptor activities > cargo receptor (ERV-A)
Identifier: 22.2.2.1
Parent bin: Vesicle trafficking > retrograde trafficking > protein cargo receptor activities
